Protein biosynthesis > ribosome biogenesis > small ribosomal subunit (SSU) > SSU proteome > component RPS25
Oryza sativa ssp. indica, MapMan bin assignment (PLAZA 5.0)

Identifier: 17.1.3.1.26
Parent bin: Protein biosynthesis > ribosome biogenesis > small ribosomal subunit (SSU) > SSU proteome

Genes assigned to this bin (3):
- OsR498G0917971200.01
- OsR498G1119435300.01
- OsR498G0816606100.01
